Organism: Sphingomonas parva (ex Maeng et al. 2020). Proteins placed by automatic annotation (unreviewed entries).

Sub-pathway: 5-phospho-alpha-D-ribose 1-diphosphate from D-ribose 5-phosphate (route I)
Step 1 of 1: ribose-phosphate diphosphokinase (EC 2.7.6.1). Genes: prs (E2493_17415, A0A4Y8ZNW9)
  D-ribose 5-phosphate + ATP = 5-phospho-alpha-D-ribose 1-diphosphate + AMP + H(+) [RHEA:15609]

Pathway: 5-phospho-alpha-D-ribose 1-diphosphate biosynthesis (metabolic intermediate biosynthesis) in Sphingomonas parva (ex Maeng et al. 2020).
